Enzyme classification > EC_6 ligases > EC_6.4 ligase forming carbon-carbon bond
Vaccinium macrocarpon, MapMan bin assignment (PLAZA 5.0)

Identifier: 50.6.4
Parent bin: Enzyme classification > EC_6 ligases

Genes assigned to this bin (2):
- vmacro02601
- vmacro07503
